Protein lipoylation via endogenous pathway in Indibacter alkaliphilus LW1

Class: Protein modification. Proteins placed by automatic annotation (unreviewed entries).

Sub-pathway: protein N(6)-(lipoyl)lysine from octanoyl-[acyl-carrier-protein]
Step 1 of 2: lipoyl(octanoyl) transferase (EC 2.3.1.181). Genes: lipB (A33Q_2103, S2E3L8)
  octanoyl-[ACP] + L-lysyl-[protein] = N(6)-octanoyl-L-lysyl-[protein] + holo-[ACP] + H(+) [RHEA:17665]
Step 2 of 2: lipoyl synthase (EC 2.8.1.8). Genes: lipA (A33Q_0389, S2EBG4)
  [[Fe-S] cluster scaffold protein carrying a second [4Fe-4S](2+) cluster] + N(6)-octanoyl-L-lysyl-[protein] + 2 oxidized [2Fe-2S]-[ferredoxin] + 2 S-adenosyl-L-methionine + 4 H(+) = [[Fe-S] cluster scaffold protein] + N(6)-[(R)-dihydrolipoyl]-L-lysyl-[protein] + 4 Fe(3+) + 2 hydrogen sulfide + 2 5'-deoxyadenosine + 2 L-methionine + 2 reduced [2Fe-2S]-[ferredoxin] [RHEA:16585]
